Organism: Sphingomonas suaedae. Proteins placed by automatic annotation (unreviewed entries).

Sub-pathway: 7,8-dihydrofolate from 2-amino-4-hydroxy-6-hydroxymethyl-7,8-dihydropteridine diphosphate and 4-aminobenzoate
Step 2 of 2: tetrahydrofolate synthase (EC 6.3.2.17); dihydrofolate synthase (EC 6.3.2.12). Genes: FPZ54_05225 (A0A518RDF7)
  (6S)-5,6,7,8-tetrahydrofolyl-(gamma-L-Glu)(n) + L-glutamate + ATP = (6S)-5,6,7,8-tetrahydrofolyl-(gamma-L-Glu)(n+1) + ADP + phosphate + H(+) [RHEA:10580]
  7,8-dihydropteroate + L-glutamate + ATP = 7,8-dihydrofolate + ADP + phosphate + H(+) [RHEA:23584]
  (6R)-5,10-methylenetetrahydrofolyl-(gamma-L-Glu)(n) + L-glutamate + ATP = (6R)-5,10-methylenetetrahydrofolyl-(gamma-L-Glu)(n+1) + ADP + phosphate + H(+) [RHEA:51912]
  10-formyltetrahydrofolyl-(gamma-L-Glu)(n) + L-glutamate + ATP = 10-formyltetrahydrofolyl-(gamma-L-Glu)(n+1) + ADP + phosphate + H(+) [RHEA:51904]

Sub-pathway: 5,6,7,8-tetrahydrofolate from 7,8-dihydrofolate
Step 1 of 1: dihydrofolate reductase (EC 1.5.1.3). Genes: FPZ54_18130 (A0A518RJV8)
  (6S)-5,6,7,8-tetrahydrofolate + NADP(+) = 7,8-dihydrofolate + NADPH + H(+) [RHEA:15009]

Not placed at a step:
Other members. Genes: folK (FPZ54_13110, A0A518RHD8)

Pathway: tetrahydrofolate biosynthesis (cofactor biosynthesis) in Sphingomonas suaedae.
